Organism: Saccharum spontaneum
Source: MapMan bin assignment (PLAZA 5.0)

Genes assigned to this bin (2):
- Sspon.04G0002030-1A
- Sspon.04G0002030-2D

MapMan bin: Cell cycle organisation > mitosis and meiosis > metaphase to anaphase transition > Anaphase-Promoting Complex/Cyclosome (APC/C)-dependent ubiquitination > APC/C E3 ubiquitin protein ligase complex > platform subcomplex > component APC4
Identifier: 13.3.3.1.1.1.2
Parent bin: Cell cycle organisation > mitosis and meiosis > metaphase to anaphase transition > Anaphase-Promoting Complex/Cyclosome (APC/C)-dependent ubiquitination > APC/C E3 ubiquitin protein ligase complex > platform subcomplex
